One subsystem of EMBL GEMs Neisseria zoodegmatis DSM 21643, a genome-scale metabolic model of Neisseria zoodegmatis DSM 21643: 79 reactions and 3 genes.
The model file names no subsystems; reactions are grouped by the subsystem or pathway that their identifiers have in BiGG, VMH, KEGG or MetaCyc, so a group may be only a fragment of its pathway.

- L-alanine-D-glutamate-meso-2,6-diaminoheptanedioate [extracellular space] <=> L-alanine-D-glutamate-meso-2,6-diaminoheptanedioate [periplasm]. LalaDgluMdap (tripeptide) transport via diffusion (extracellular to periplasm), no gene assigned.
- N-Acetyl-D-galactosamine 1-phosphate [extracellular space] <=> N-Acetyl-D-galactosamine 1-phosphate [periplasm]. N-acetyl-D-galactosamine 1-phosphate transport via diffusion (extracellular to periplasm), no gene assigned.
- N-Acetyl-D-glucosamine 1-phosphate [extracellular space] <=> N-Acetyl-D-glucosamine 1-phosphate [periplasm]. N-acetyl-D-glucosamine 1-phosphate transport via diffusion (extracellular to periplasm), no gene assigned.
- Acetate [extracellular space] <=> Acetate [periplasm]. Acetate transport via diffusion (extracellular to periplasm), encoded by WP_085364069.1.
- Adenine [extracellular space] <=> Adenine [periplasm]. Adenine transport via diffusion (extracellular to periplasm), no gene assigned.
- D-Alanyl-D-alanine [extracellular space] <=> D-Alanyl-D-alanine [periplasm]. D-alanyl-D-alanine (DalaDala) transport via diffusion (extracellular to periplasm), no gene assigned.
- L-Alanine [extracellular space] <=> L-Alanine [periplasm]. L-alanine transport via diffusion (extracellular to periplasm), no gene assigned.
- AMP [extracellular space] <=> AMP [periplasm]. AMP transport via diffusion (extracellular to periplasm), no gene assigned.
- Butyrate (n-C4:0) [extracellular space] <=> Butyrate (n-C4:0) [periplasm]. Butyrate transport via diffusion (extracellular to periplasm), encoded by WP_085364069.1.
- Calcium [extracellular space] <=> Calcium [periplasm]. Calcium (Ca+2) transport via diffusion (extracellular to periplasm) (EC 3.6.3.8), encoded by WP_085364069.1.
- Cadmium [extracellular space] <=> Cadmium [periplasm]. Cadmium (Cd+2) transport via diffusion (extracellular to periplasm), encoded by WP_085364069.1.
- Choline [extracellular space] <=> Choline [periplasm]. Choline transport via diffusion (extracellular to periplasm), no gene assigned.
- Chloride [extracellular space] <=> Chloride [periplasm]. Chloride (Cl-1) transport via diffusion (extracellular to periplasm), encoded by WP_085364069.1.
- CMP [extracellular space] <=> CMP [periplasm]. CMP transport via diffusion (extracellular to periplasm), no gene assigned.
- CO2 [extracellular space] <=> CO2 [periplasm]. CO2 transport via diffusion (extracellular to periplasm), encoded by WP_085364069.1.
- Co2+ [extracellular space] <=> Co2+ [periplasm]. Cobalt (Co+2) transport via diffusion (extracellular to periplasm), encoded by WP_085364069.1.
- Cu2+ [extracellular space] <=> Cu2+ [periplasm]. Copper (Cu+2) transport via diffusion (extracellular to periplasm), encoded by WP_085364069.1.
- L-Cysteine [extracellular space] <=> L-Cysteine [periplasm]. L-cysteine transport via diffusion (extracellular to periplasm), no gene assigned.
- Cytidine [extracellular space] <=> Cytidine [periplasm]. Cytidine transport via diffusion (extracellular to periplasm), no gene assigned.
- DAMP [extracellular space] <=> DAMP [periplasm]. DAMP transport via diffusion (extracellular to periplasm), no gene assigned.
- Decanoate (n-C10:0) [extracellular space] <=> Decanoate (n-C10:0) [periplasm]. Decanoate transport via diffusion (extracellular to periplasm), no gene assigned.
- DCMP [extracellular space] <=> DCMP [periplasm]. DCMP transport via diffusion (extracellular to periplasm), no gene assigned.
- DGMP [extracellular space] <=> DGMP [periplasm]. DGMP transport via diffusion (extracellular to periplasm), no gene assigned.
- DIMP [extracellular space] <=> DIMP [periplasm]. DIMP transport via diffusion (extracellular to periplasm), no gene assigned.
- Deoxyinosine [extracellular space] <=> Deoxyinosine [periplasm]. Deoxyinosine transport via diffusion (extracellular to periplasm), no gene assigned.
- DTMP [extracellular space] <=> DTMP [periplasm]. DTMP transport via diffusion (extracellular to periplasm), no gene assigned.
- DUMP [extracellular space] <=> DUMP [periplasm]. DUMP transport via diffusion (extracellular to periplasm), no gene assigned.
- Ethanol [extracellular space] <=> Ethanol [periplasm]. Ethanol transport via diffusion (extracellular to periplasm), encoded by WP_085364069.1.
- Fe2+ [extracellular space] <=> Fe2+ [periplasm]. Iron (II) transport via diffusion (extracellular to periplasm), encoded by WP_085364069.1.
- Ferrioxamine-G [extracellular space] <=> Ferrioxamine-G [periplasm]. Ferrioxamine G transport via diffusion extracellular to periplasm, no gene assigned.
- Formate [extracellular space] <=> Formate [periplasm]. Formate transport via diffusion (extracellular to periplasm), encoded by WP_085364069.1.
- D-Glucose 1-phosphate [extracellular space] <=> D-Glucose 1-phosphate [periplasm]. D-glucose 1-phosphate transport via diffusion, no gene assigned.
- Alpha-D-Galactose 1-phosphate [extracellular space] <=> Alpha-D-Galactose 1-phosphate [periplasm]. D-galactose 1-phosphate transport via diffusion (extracellular to periplasm), no gene assigned.
- D-Glucuronate 1-phosphate [extracellular space] <=> D-Glucuronate 1-phosphate [periplasm]. D-glucuronate 1-phosphate transport via diffusion (extracellular to periplasm), no gene assigned.
- D-Glucuronate [extracellular space] <=> D-Glucuronate [periplasm]. D-glucuronat transport via diffusion (extracellular to periplasm), encoded by WP_085364069.1.
- L-Glutamate [extracellular space] <=> L-Glutamate [periplasm]. L-glutamate transport via diffusion (extracellular to periplasm), no gene assigned.
- (R)-Glycerate [extracellular space] <=> (R)-Glycerate [periplasm]. D-glycerate transport via diffusion (extracellular to periplasm), no gene assigned.
- Glycerol [extracellular space] <=> Glycerol [periplasm]. Glycerol transport via diffusion (extracellular to periplasm), encoded by WP_085364069.1.
- Glycine [extracellular space] <=> Glycine [periplasm]. Glycine transport via diffusion (extracellular to periplasm), no gene assigned.
- GMP [extracellular space] <=> GMP [periplasm]. GMP transport via diffusion (extracellular to periplasm), no gene assigned.
- H2O [extracellular space] <=> H2O [periplasm]. H2O transport via diffusion (extracellular to periplasm), encoded by WP_085363425.1 or WP_085364069.1 or WP_085364372.1 (can also be spontaneous).
- H2 [extracellular space] <=> H2 [periplasm]. Hydrogen transport via diffusion (extracellular to periplasm), encoded by WP_085364069.1.
- H+ [extracellular space] <=> H+ [periplasm]. Proton transport via diffusion (extracellular to periplasm), encoded by WP_085364069.1.
- Hypoxanthine [extracellular space] <=> Hypoxanthine [periplasm]. Hypoxanthine transport via diffusion (extracellular to periplasm), encoded by WP_085364069.1.
- L-Isoleucine [extracellular space] <=> L-Isoleucine [periplasm]. L-isoleucine transport via diffusion (extracellular to periplasm), encoded by WP_085364069.1.
- IMP [extracellular space] <=> IMP [periplasm]. IMP transport via diffusion (extracellular to periplasm), no gene assigned.
- Potassium [extracellular space] <=> Potassium [periplasm]. Potassium transport via diffusion (extracellular to periplasm), encoded by WP_085364069.1.
- L-Leucine [extracellular space] <=> L-Leucine [periplasm]. L-leucine transport via diffusion (extracellular to periplasm), encoded by WP_085364069.1.
- L-Lysine [extracellular space] <=> L-Lysine [periplasm]. L-lysine transport via diffusion (extracellular to periplasm), encoded by WP_085364069.1.
- Methanol [extracellular space] <=> Methanol [periplasm]. Methanol transport via diffusion (extracellular to periplasm), encoded by WP_085364069.1.
- Magnesium [extracellular space] <=> Magnesium [periplasm]. Magnesium (Mg+2) transport via diffusion (extracellular to periplasm), encoded by WP_085364069.1.
- Mn2+ [extracellular space] <=> Mn2+ [periplasm]. Manganese (Mn+2) transport via diffusion (extracellular to periplasm), encoded by WP_085364069.1.
- Molybdate [extracellular space] <=> Molybdate [periplasm]. Molybdate transport via diffusion (extracellular to periplasm), encoded by WP_085364069.1.
- Nitrous oxide [extracellular space] <=> Nitrous oxide [periplasm]. Nitrious oxide transport via diffusion (extracellular to periplasm), no gene assigned.
- Sodium [extracellular space] <=> Sodium [periplasm]. Sodium transport via diffusion (extracellular to periplasm), encoded by WP_085364069.1.
- Ammonium [extracellular space] <=> Ammonium [periplasm]. Ammonia transport via diffusion (extracellular to periplasm), encoded by WP_085364069.1 (can also be spontaneous).
- Nickel [extracellular space] <=> Nickel [periplasm]. Nickel transport via diffusion (extracellular to periplasm), encoded by WP_085364069.1.
- Nitrite [extracellular space] <=> Nitrite [periplasm]. Nitrite transport via diffusion (extracellular to periplasm), encoded by WP_085364069.1.
- Nitrate [extracellular space] <=> Nitrate [periplasm]. Nitrate transport via diffusion (extracellular to periplasm), encoded by WP_085364069.1.
- Octanoate (n-C8:0) [extracellular space] <=> Octanoate (n-C8:0) [periplasm]. Octanoate transport via diffusion (extracellular to periplasm), no gene assigned.
- Phosphate [extracellular space] <=> Phosphate [periplasm]. Phosphate transport via diffusion (extracellular to periplasm), encoded by WP_085364069.1.
- Propionate (n-C3:0) [extracellular space] <=> Propionate (n-C3:0) [periplasm]. Propionate transport via diffusion, encoded by WP_085364069.1.
- L-Prolinylglycine [extracellular space] <=> L-Prolinylglycine [periplasm]. L-Prolinylglycine transport via diffusion (extracellular to periplasm), no gene assigned.
- L-Proline [extracellular space] <=> L-Proline [periplasm]. L-proline transport via diffusion (extracellular to periplasm), no gene assigned.
- Pyruvate [extracellular space] <=> Pyruvate [periplasm]. Pyruvate transport via diffusion (extracellular to periplasm), encoded by WP_085364069.1.
- L-Serine [extracellular space] <=> L-Serine [periplasm]. L-serine transport via diffusion (extracellular to periplasm), no gene assigned.
- Sulfite [extracellular space] <=> Sulfite [periplasm]. Sulfite transport via diffusion (extracellular to periplasm), encoded by WP_085364069.1.
- Sulfate [extracellular space] <=> Sulfate [periplasm]. Sulfate transport via diffusion (extracellular to periplasm), encoded by WP_085364069.1.
- L-Tryptophan [extracellular space] <=> L-Tryptophan [periplasm]. L-tryptophan transport via diffusion (extracellular to periplasm), no gene assigned.
- Thiosulfate [extracellular space] <=> Thiosulfate [periplasm]. Thiosulfate transport via diffusion (extracellular to periplasm), encoded by WP_085364069.1.
- UDP-N-acetyl-D-glucosamine [extracellular space] <=> UDP-N-acetyl-D-glucosamine [periplasm]. UDP-N-acetyl-D-glucosamine transport via diffusion (extracellular to periplasm), no gene assigned.
- UDP-N-acetyl-D-galactosamine [extracellular space] <=> UDP-N-acetyl-D-galactosamine [periplasm]. UDP-N-acetyl-D-galactosamine transport via diffusion (extracellular to periplasm), no gene assigned.
- UDPgalactose [extracellular space] <=> UDPgalactose [periplasm]. UDPgalactose transport via diffusion (extracellular to periplasm), no gene assigned.
- UDP-D-glucuronate [extracellular space] <=> UDP-D-glucuronate [periplasm]. UDP-D-glucuronate transport via diffusion (extracellular to periplasm), no gene assigned.
- UDPglucose [extracellular space] <=> UDPglucose [periplasm]. UDPglucose transport via diffusion (extracellular to periplasm), no gene assigned.
- L-Valine [extracellular space] <=> L-Valine [periplasm]. L-valine transport via diffusion (extracellular to periplasm), encoded by WP_085364069.1.
- Xanthosine 5'-phosphate [extracellular space] <=> Xanthosine 5'-phosphate [periplasm]. XMP transport via diffusion (extracellular to periplasm), no gene assigned.
- Xanthosine [extracellular space] <=> Xanthosine [periplasm]. Xanthosine transport via diffusion (extracellular to periplasm), no gene assigned.
- Zinc [extracellular space] <=> Zinc [periplasm]. Zinc (Zn+2) transport via diffusion (extracellular to periplasm), encoded by WP_085364069.1.

Subsystem: Transport, Outer Membrane Porin